Iho1
Organism: Mus musculus (translated from human by orthology)
Identifier: Q6PDM4
Protein name: Interactor of HORMAD1 protein 1

Regulation collected from pathway and interaction resources:
1. Binding partners, no direction known: Airim [HuRI, IntAct; PMID 25416956, 32296183]; Cdc23 [HuRI, IntAct; PMID 25416956, 32296183]; Dynll1 [HuRI, IntAct; PMID 25416956, 32296183]; Fkbp6 [HINT, IntAct; PMID 25910212, 25416956, 29892012, 31515488]; Gys1 [HuRI, IntAct; PMID 25416956, 32296183]; Kank2 [HuRI, IntAct; PMID 25416956, 32296183]; Ngb [HuRI, IntAct; PMID 25416956, 32296183]; Rad51d [HINT, HuRI, IntAct; PMID 25910212, 32296183]; Ttc19 [HuRI, IntAct; PMID 25416956, 32296183]; Usp20 [HuRI, IntAct; PMID 25416956, 32296183]